Biosynthesis of unsaturated fatty acids - Mycolicibacterium anyangense
KEGG pathway many01040
Organism: Mycolicibacterium anyangense (Prokaryotes > Bacteria > Actinomycetota > Mycolicibacterium)
Projected from a reference pathway through KEGG orthologs, so not all of it need apply to this organism.
Class: Metabolism > Lipid metabolism

## Reactions
- (6Z,9Z,12Z,15Z,18Z,21Z)-Tetracosahexaenoyl-CoA => (2E,6Z,9Z,12Z,15Z,18Z,21Z)-Tetracosaheptaenoyl-CoA. (6Z,9Z,12Z,15Z,18Z,21Z)-Tetracosahexaenoyl-CoA + Oxygen <=> (2E,6Z,9Z,12Z,15Z,18Z,21Z)-Tetracosaheptaenoyl-CoA + Hydrogen peroxide (R07934, EC 1.3.3.6). Catalysed by acyl-CoA oxidase: MANY_19630.
- (6Z,9Z,12Z,15Z,18Z)-Tetracosapentaenoyl-CoA => (2E,6Z,9Z,12Z,15Z,18Z)-Tetracosahexaenoyl-CoA. (6Z,9Z,12Z,15Z,18Z)-Tetracosapentaenoyl-CoA + Oxygen <=> (2E,6Z,9Z,12Z,15Z,18Z)-Tetracosahexaenoyl-CoA + Hydrogen peroxide (R07950, EC 1.3.3.6). Catalysed by acyl-CoA oxidase: MANY_19630.
- Palmitoyl-CoA => Hexadecanoic acid. Palmitoyl-CoA + H2O <=> CoA + Hexadecanoic acid (R01274, EC 3.1.2.20). Catalysed by acyl-CoA thioesterase II: tesB_1 (MANY_07980), tesB_2 (MANY_08910), MANY_11930, MANY_27910, MANY_37020, tesB_3 (MANY_39540), tesB_4 (MANY_39670), MANY_41340.
- Octadecanoyl-[acyl-carrier protein] => Oleoyl-[acyl-carrier protein]. Octadecanoyl-[acyl-carrier protein] + 2 Reduced ferredoxin + Oxygen + 2 H+ <=> Oleoyl-[acyl-carrier protein] + 2 Oxidized ferredoxin + 2 H2O (R03370, EC 1.14.19.2). Catalysed by acyl-[acyl-carrier protein] desaturase: MANY_16040, MANY_31030; acyl-[acyl-carrier protein] desaturase: MANY_27090.
- Links Stearoyl-CoA and Oleoyl-CoA. Stearoyl-CoA + NADPH + H+ + Oxygen <=> Oleoyl-CoA + NADP+ + 2 H2O (R12048, EC 1.14.19.-). Catalysed by NADPH-dependent stearoyl-CoA 9-desaturase: MANY_41850, MANY_48460, MANY_53080; stearoyl-CoA 9-desaturase NADPH oxidoreductase: MANY_41840, MANY_53070.
